A KEGG organism pathway
Organism: Heterocephalus glaber (naked mole-rat) (Eukaryotes > Animals > Mammals > Rodents)
Projected from a reference pathway through KEGG orthologs, so not all of it need apply to this organism.

[Interactions and regulation (reference wiring, genes placed by orthology)]
- Rapgef4/Rapgef3 activates the complex of Rap1a/Rap1b/LOC101714409 + Rassf5.
- The complex of Rap1a/Rap1b/LOC101714409 + Rassf5 activates the complex of Itgb1 + Itga4, the complex of Itgal + Itgb2 and the complex of Itgam + Itgb2.
- The complex of Itgal + Itgb2 activates Vav1/Vav3/Vav2.
- The complex of Itgal + Itgb2 acts indirectly on Ptk2b.
- Vav1/Vav3/Vav2 activates Rhoa.
- Rhoa activates Rock1/Rock2.
- Rock1/Rock2 activates Myl2 group (Myl2, Myl7, Myl9, Myl10, Myl12b, Myl11, LOC101714346, LOC147830166).
- Ptk2b acts indirectly on Vav1/Vav3/Vav2.
- Vav1/Vav3/Vav2 activates Rac2, Cdc42/101711269 [CDC42] and Rac1.
- Jam3 binds the complex of Itgb2 + Itgam.
- F11r binds the complex of Itgb2 + Itgal.
- Vcam1 binds the complex of Itgb1 + Itga4 and Msn/Ezr.
- Vcam1 acts indirectly on Pik3ca group (Pik3ca, Pik3cd, Pik3cb, Pik3r1, Pik3r3, Pik3r2).
- Msn/Ezr acts indirectly on Actg1/Actb.
- Pik3ca group acts indirectly on Rac1.
- Rac1 activates the complex of Cybb + Cyba + Ncf2 + Ncf1 + Ncf4.
- Msn/Ezr binds Icam1.
- Icam1 binds the complex of Itgal + Itgb2.
- Icam1 activates Plcg1/Plcg2.
- Icam1 acts indirectly on Rhoa.
- Rhoa acts indirectly on Ptk2, Pxn and Bcar1.
- Rock1/Rock2 activates Myl2 group by phosphorylation.
- Myl2 group activates Actg1/Actb.
- Actg1/Actb binds Ctnna2/Ctnna1/Ctnna3.
- Ctnna2/Ctnna1/Ctnna3 binds Ctnnb1.
- Thy1 binds the complex of Itgam + Itgb2.
- Thy1 inhibits Arhgap35/Arhgap5.
- Arhgap35/Arhgap5 inhibits Rhoa.
- Cxcl12 binds Cxcr4.
- Cxcr4 binds Gnai2/Gnai1/Gnai3.
- Cxcr4 acts indirectly on Ptk2b.
- Gnai2/Gnai1/Gnai3 activates Pik3ca group.
- Pik3ca group activates Itk/Txk.
- Itk/Txk activates Vav1/Vav3/Vav2.
- Jam2 binds the complex of Itgb1 + Itga4.
- Cd99l2/Cd99 binds Cd99l2/Cd99.
- Pecam1 binds Ctnnb1.
- Pecam1 dissociates from Pecam1.
- Prkca/Prkcb/Prkcg acts indirectly on Ptk2, Pxn and Bcar1.
- Rap1a/Rap1b/LOC101714409 inhibits Rhoa and Sipa1.
- Rap1a/Rap1b/LOC101714409 binds Afdn.
- Cldn24 group (Cldn24, Cldn2, Pttg1ip2, Cldn4, Cldn3, Cldn15, Cldn34, Cldn18, Cldn17, Cldn8, Cldn10, Cldn16, Cldn1, Cldn20, Cldn7, Cldn25, Cldn5, Cldn23, Cldn9, Cldn6, Cldn14, Cldn19, Cldn11, Cldn22, Cldn12, Ocln, Esam) binds Cldn24 group.
- Cdh5 binds Ctnnd1 and Ctnnb1.
- Cdh5 dissociates from Cdh5.

[Genes]
- Pik3ca (101711934): phosphatidylinositol-4,5-bisphosphate 3-kinase catalytic subunit alpha [K00922; EC 2.7.1.153]
- Pik3cd (101712941): phosphatidylinositol-4,5-bisphosphate 3-kinase catalytic subunit delta [K00922; EC 2.7.1.153]
- Pik3cb (101715249): phosphatidylinositol-4,5-bisphosphate 3-kinase catalytic subunit beta [K00922; EC 2.7.1.153]
- Plcg1 (101705192): phospholipase C gamma 1 [K01116; EC 3.1.4.11]
- Mmp2 (101696977): matrix metallopeptidase 2 [K01398; EC 3.4.24.24]
- Mmp9 (101717243): matrix metallopeptidase 9 [K01403; EC 3.4.24.35]
- Ctnnb1 (101720578): catenin beta 1 [K02105]
- Pik3r1 (101703691): phosphoinositide-3-kinase regulatory subunit 1 [K02649]
- Pik3r3 (101717096): phosphatidylinositol 3-kinase regulatory subunit gamma [K02649]
- Pik3r2 (101718815): phosphoinositide-3-kinase regulatory subunit 2 [K02649]
- Prkca (101716044): protein kinase C alpha [K02677; EC 2.7.11.13]
- Cxcr4 (101699254): C-X-C motif chemokine receptor 4 [K04189]
- Rapgef4 (101706913): Rap guanine nucleotide exchange factor 4 [K04351]
- Rap1a (101698757): RAP1A, member of RAS oncogene family [K04353]
- Rac1 (101706434): ras-related C3 botulinum toxin substrate 1 (rho family, small GTP binding protein Rac1) [K04392]
- Cdc42 (101701374): cell division cycle 42 [K04393]
- 101711269: cell division control protein 42 homolog [K04393]
- Mapk11 (101705370): mitogen-activated protein kinase 11 [K04441; EC 2.7.11.24]
- Mapk12 (101706002): mitogen-activated protein kinase 12 [K04441; EC 2.7.11.24]
- Mapk13 (101715692): mitogen-activated protein kinase 13 [K04441; EC 2.7.11.24]
- Mapk14 (106007524): mitogen-activated protein kinase 14 [K04441; EC 2.7.11.24]
- Rhoa (101710109): ras homolog family member A [K04513]
- Rock1 (101710589): Rho associated coiled-coil containing protein kinase 1 [K04514; EC 2.7.11.39]
- Gnai2 (101698645): G protein subunit alpha i2 [K04630]
- Gnai1 (101702965): G protein subunit alpha i1 [K04630]
- Gnai3 (101703043): G protein subunit alpha i3 [K04630]
- Ctnnd1 (101717872): catenin delta 1 [K05690]
- Ctnna2 (101714477): catenin alpha 2 [K05691]
- Ctnna1 (101715878): catenin alpha 1 [K05691]
- Ctnna3 (101724879): catenin alpha 3 [K05691]
- Actg1 (101702483): actin gamma 1 [K05692]
- Actb (101717255): actin beta [K05692]
- Actn4 (101710271): actinin alpha 4 [K05699]
- Actn1 (101711839): actinin alpha 1 [K05699]
- Vcl (101718198): vinculin [K05700]
- Afdn (101702949): afadin, adherens junction formation factor [K05702]
- Itgal (101723643): integrin subunit alpha L [K05718]
- Itgb1 (101711253): integrin subunit beta 1 [K05719]
- Ptk2 (101711587): protein tyrosine kinase 2 [K05725; EC 2.7.10.2]
- Bcar1 (101709701): BCAR1, Cas family scaffolding protein [K05726]
- Vav1 (101700388): vav guanine nucleotide exchange factor 1 [K05730]
- Vav3 (101716743): vav guanine nucleotide exchange factor 3 [K05730]
- Vav2 (101721831): vav guanine nucleotide exchange factor 2 [K05730]
- Arhgap35 (101719355): Rho GTPase activating protein 35 [K05732]
- Pxn (101701226): paxillin [K05760]
- Msn (101712509): moesin [K05763]
- Plcg2 (101715321): phospholipase C gamma 2 [K05859; EC 3.1.4.11]
- Ptk2b (101714384): protein tyrosine kinase 2 beta [K05871; EC 2.7.10.2]
- Cldn24 (101696515): claudin 24 [K06087]
- Cldn2 (101696940): claudin 2 [K06087]
- Pttg1ip2 (101698571): claudin 12 [K06087]
- Cldn4 (101699761): claudin 4 [K06087]
- Cldn3 (101700123): claudin 3 [K06087]
- Cldn15 (101700714): claudin 15 [K06087]
- Cldn34 (101702011): claudin 34 [K06087]
- Cldn18 (101705422): claudin 18 [K06087]
- Cldn17 (101706817): claudin 17 [K06087]
- Cldn8 (101707430): claudin 8 [K06087]
- Cldn10 (101707843): claudin 10 [K06087]
- Cldn16 (101708685): claudin 16 [K06087]
- Cldn1 (101709404): claudin 1 [K06087]
- Cldn20 (101709552): claudin 20 [K06087]
- Cldn7 (101713277): claudin 7 [K06087]
- Cldn25 (101713742): claudin 25 [K06087]
- Cldn5 (101715322): claudin 5 [K06087]
- Cldn23 (101715562): claudin 23 [K06087]
- Cldn9 (101722979): claudin 9 [K06087]
- Cldn6 (101723329): claudin 6 [K06087]
- Cldn14 (101724744): claudin 14 [K06087]
- Cldn19 (101725162): claudin 19 [K06087]
- Cldn11 (101725821): claudin 11 [K06087]
- Cldn22 (101726648): claudin-22 [K06087]
- Cldn12 (110343837): claudin [K06087]
- Ocln (101704116): occludin [K06088]
- F11r (101713536): F11 receptor [K06089]
- Vasp (101708295): vasodilator-stimulated phosphoprotein [K06274]
- Itgam (101719288): integrin subunit alpha M [K06461]
- Itgb2 (101703921): integrin subunit beta 2 [K06464]
- Pecam1 (101697615): platelet and endothelial cell adhesion molecule 1 [K06471]
- Itga4 (101709723): integrin subunit alpha 4 [K06483]
- Icam1 (101713679): intercellular adhesion molecule 1 [K06490]
- Thy1 (101713632): Thy-1 cell surface antigen [K06514]
- Cd99l2 (101701651): CD99 molecule like 2 [K06520]
- Cd99 (101707812): CD99 molecule [K06520]
- Vcam1 (101725534): vascular cell adhesion molecule 1 [K06527]
- Cdh5 (101706580): cadherin 5 [K06533]
- Jam2 (101722148): junctional adhesion molecule 2 [K06735]
- Jam3 (101707307): junctional adhesion molecule 3 [K06785]
- Esam (101719988): endothelial cell adhesion molecule [K06787]
- Ptpn11 (101701336): protein tyrosine phosphatase, non-receptor type 11 [K07293; EC 3.1.3.48]
- Itk (101710258): IL2 inducible T-cell kinase [K07363; EC 2.7.10.2]
- LOC101714409 (101714409): ras-related protein Rap-1b [K07836]
- Rap1b (101726671): RAP1B, member of RAS oncogene family [K07836]
- Rac2 (101725000): ras-related C3 botulinum toxin substrate 2 (rho family, small GTP binding protein Rac2) [K07860]
- Rhoh (101705393): ras homolog family member H [K07873]
- Ezr (101721633): ezrin [K08007]
- Cyba (101717043): cytochrome b-245 light chain [K08009]
- Ncf2 (101716459): neutrophil cytosolic factor 2 [K08010]
- Ncf1 (101721191): neutrophil cytosolic factor 1 [K08011]
- Ncf4 (101699188): neutrophil cytosolic factor 4 [K08012]
- Sipa1 (101717091): signal-induced proliferation-associated gene 1 [K08013]
- Rapgef3 (101711127): Rap guanine nucleotide exchange factor 3 [K08014]
- Rassf5 (101697054): Ras association domain family member 5 [K08015]
- Txk (101713820): TXK tyrosine kinase [K08016; EC 2.7.10.2]
- Cxcl12 (101722912): C-X-C motif chemokine ligand 12 [K10031]
- Myl2 (101713909): myosin light chain 2 [K10351]
- LOC101714346 (101714346): myosin regulatory light chain 2, ventricular/cardiac muscle isoform-like [K10351]
- Myl7 (101721307): myosin light chain 7 [K12754]
- Myl9 (101716487): myosin light chain 9 [K12755]
- Myl10 (101698311): myosin light chain 10 [K12756]
- Myl12b (101697884): myosin light chain 12B [K12757]
- LOC147830166 (147830166): myosin regulatory light chain 12 [K12757]
- Myl11 (101721643): myosin light chain, phosphorylatable, fast skeletal muscle [K12758]
- Arhgap5 (101697068): Rho GTPase activating protein 5 [K13709]
- Rock2 (101724195): Rho associated coiled-coil containing protein kinase 2 [K17388; EC 2.7.11.39]
- Prkcb (101722702): protein kinase C beta [K19662; EC 2.7.11.13]
- Prkcg (101698346): protein kinase C gamma [K19663; EC 2.7.11.13]
- Cybb (101709509): cytochrome b-245 heavy chain [K21421; EC 1.-.-.-]

This pathway is Leukocyte transendothelial migration - Heterocephalus glaber (naked mole-rat).
KEGG pathway hgl04670
Class: Organismal Systems > Immune system
